One subsystem of AGORA2 Clostridium botulinum A3 str Loch Maree, a genome-scale metabolic model of Clostridium botulinum A3 str Loch Maree, version 2.01: 5 reactions and 6 genes.

- cis-1,2-dihydroxycyclohexa-3,5-diene-1-carboxylate + NAD+ => Catechol + CO2 + H+ + NADH in the cytosol. 1,2-dihydrodihydroxybenzoate dehydrogenase (EC 1.3.1.25), encoded by CLK_RS06560.
- 4-Carboxy-2-hydroxymuconate semialdehyde + H2O <=> 4-Carboxy-2-oxo-4-pentenoate + Formate + H+ in the cytosol. 4-Carboxy-2-hydroxymuconate semialdehyde Hydrolase, encoded by CLK_RS05110.
- 2-Carboxy-2,5-dihydro-5-oxofuran-2-acetate + H+ => 5-Oxo-4,5-dihydrofuran-2-acetate + CO2 in the cytosol. 4-carboxymuconolactone decarboxylase (EC 4.1.1.44), encoded by CLK_RS09170 or WP_012343677.1 or WP_012341962.1.
- 2-Polyprenylphenol + CO2 <=> 4-Hydroxy-3-polyprenylbenzoate + H+ in the cytosol. 4-hydroxy-3-polyprenylbenzoate carboxy-lyase, encoded by WP_012343074.1.
- H2O + H+ + 4-Oxalocrotonate <=> 4-Hydroxy-2-oxopentanoate + CO2 in the cytosol. 4-Oxalocrotonate decarboxylase, encoded by WP_012343074.1.

Subsystem: Benzoate degradation